Pathway: Nucleotide excision repair - Janibacter alittae
KEGG pathway jai03420
Organism: Janibacter alittae (Prokaryotes > Bacteria > Actinomycetota > Janibacter)
Derived from the reference map by orthology, which does not show that the pathway is active here.
Only part of this genome's gene assignments is listed here.
Class: Genetic Information Processing > Replication and repair

Genes
  ligA (V1351_04620): DNA ligase (NAD+) [K01972; EC 6.5.1.2]
  polA (V1351_08790): DNA polymerase I [K02335; EC 2.7.7.7]
  uvrA (V1351_08635): excinuclease ABC subunit A [K03701]
  uvrB (V1351_08660): excinuclease ABC subunit B [K03702]
  uvrC (V1351_08625): excinuclease ABC subunit C [K03703]
  mfd (V1351_12375): transcription-repair coupling factor (superfamily II helicase) [K03723; EC 5.6.2.4]
